Pyridoxal 5'-phosphate salvage in Sphaerisporangium rubeum

Class: Cofactor metabolism. Proteins placed by automatic annotation (unreviewed entries).

Sub-pathway: pyridoxal 5'-phosphate from pyridoxine 5'-phosphate
Step 1 of 1: pyridoxal 5'-phosphate synthase (EC 1.4.3.5). Genes: pdxH (BJ992_001193, A0A7X0IDN1)
  pyridoxine 5'-phosphate + O2 = pyridoxal 5'-phosphate + H2O2 [RHEA:15149]
  pyridoxamine 5'-phosphate + O2 + H2O = pyridoxal 5'-phosphate + H2O2 + NH4(+) [RHEA:15817]
